Organism: Mus musculus

Inferred computationally, by protein orthology, from the curated human pathway; names of forms and residue numbers follow that pathway's proteins.

Steps (the source gives no order):

1. PIR oxygenates quercetin
Inputs: quercetin + O2
Outputs: 2PCPGCA + CO
Compartment: nucleoplasm
Enzyme or catalyst: PIR, quercetin 2,3-dioxygenase activity (EC 1.13.11.24)
Where:
  quercetin = quercetin-7-olate
  2PCPGCA = 2-(3,4-dihydroxybenzoyloxy)-4,6-dihydroxybenzoate
  CO = carbon monoxide
Evidence (PubMed): 9079676, 15951572

2. ALPI dimer hydrolyses phosphate monoesters
Inputs: H2O + phosphate monoester
Outputs: Pi + Alcohol
Compartment: extracellular region
Enzyme or catalyst: ALPI:2Ca2+:Mg2+ dimer [plasma membrane], alkaline phosphatase activity (EC 3.1.3.1)
Where:
  ALPI:2Ca2+:Mg2+ dimer = complex of Ca2+, 2 ALPI, 2 Zn2+
Evidence (PubMed): 3458202, 24966474

3. GUCY2C trimer binds GUCA2A,B
Inputs: GUCA2A,B [extracellular region] + GUCY2C trimer [plasma membrane]
Outputs: GUCY2C trimer:GUCA2A,B [plasma membrane]
Where:
  GUCA2A,B = any of GUCA2A(22-115), GUCA2B(97-112)
  GUCY2C trimer = complex of 3 GUCY2C
  GUCY2C trimer:GUCA2A,B = complex of GUCA2A,B, GUCY2C trimer
Evidence (PubMed): 8390480, 7902563, 8095028, 11123935, 19960363, 23269669

Genes (sub-pathways included) (18): Alpi, Amy1, Amy2a5, Cel, Chia1, Chit1, Clps, F8VQM5, Guca2a, Guca2b, Gucy2c, Lct, Lipf, Mgam, Pir, Pnlip, Pnliprp1, Pnliprp2

These steps make up the pathway: Digestion
Reactome R-MMU-8935690; GO: digestion (GO:0007586)

Part of: Digestion and absorption
Child pathways:
- Digestion of dietary lipid
- Digestion of dietary carbohydrate

Evidence (PubMed): 7555019